RNA processing > organelle machinery > ribonuclease activities > exo-/endoribonuclease (RNase J)
Triticum aestivum, MapMan bin assignment (PLAZA 5.0)

Identifier: 16.11.1.4
Parent bin: RNA processing > organelle machinery > ribonuclease activities

Genes assigned to this bin (3):
- LOC123127439 (ribonuclease J)
- LOC123137233 (ribonuclease J)
- LOC123144543 (ribonuclease J)
